L-proline biosynthesis in Aeromicrobium phragmitis

Class: Amino-acid biosynthesis. Proteins placed by automatic annotation (unreviewed entries).

Sub-pathway: L-glutamate 5-semialdehyde from L-glutamate
Step 1 of 2: glutamate 5-kinase (EC 2.7.2.11). Genes: proB (D9V41_12890, A0A3L8PII7)
  L-glutamate + ATP = L-glutamyl 5-phosphate + ADP [RHEA:14877]
Step 2 of 2: glutamate-5-semialdehyde dehydrogenase (EC 1.2.1.41). Genes: proA (D9V41_09250, A0A3L8PM83)
  L-glutamate 5-semialdehyde + phosphate + NADP(+) = L-glutamyl 5-phosphate + NADPH + H(+) [RHEA:19541]

Sub-pathway: L-proline from L-glutamate 5-semialdehyde
Step 1 of 1: pyrroline-5-carboxylate reductase (EC 1.5.1.2). Genes: proC (D9V41_03930, A0A3L8PNC8)
  L-proline + NAD(+) = (S)-1-pyrroline-5-carboxylate + NADH + 2 H(+) [RHEA:14105]
  L-proline + NADP(+) = (S)-1-pyrroline-5-carboxylate + NADPH + 2 H(+) [RHEA:14109]
Step 1 of 1: pyrroline-5-carboxylate reductase (EC 1.5.1.2). Genes: proC (D9V41_07770, A0A3L8PLV5)
  L-proline + NADP(+) = (S)-1-pyrroline-5-carboxylate + NADPH + 2 H(+) [RHEA:14109]
  L-proline + NAD(+) = (S)-1-pyrroline-5-carboxylate + NADH + 2 H(+) [RHEA:14105]

Not placed at a step:
Other members. Genes: rocD (D9V41_10655, A0A3L8PJY4)
